A KEGG organism pathway
Organism: Bacterioplanes sanyensis (Prokaryotes > Bacteria > other Gammaproteobacteria > Bacterioplanes)
The steps and any description are KEGG's general ones. This genome's genes are matched to them by orthology.

[Reactions]
Phenylpyruvate <=> L-Phenylalanine. L-Phenylalanine + 2-Oxoglutarate <=> Phenylpyruvate + L-Glutamate (R00694, EC 2.6.1.1, 2.6.1.9). Catalysed by aspartate aminotransferase: CHH28_17515; aspartate aminotransferase: CHH28_13595; histidinol-phosphate aminotransferase: CHH28_17660.
D-Phenylalanine => Phenylpyruvate. D-Phenylalanine + H2O + Quinone <=> Phenylpyruvate + Ammonia + Hydroquinone (R01374, EC 1.4.5.1). Catalysed by D-amino-acid dehydrogenase: CHH28_08345.
Phenylpyruvate => 2-Hydroxyphenylacetate. Phenylpyruvate + Oxygen <=> 2-Hydroxyphenylacetate + CO2 (R01372, EC 1.13.11.27). Catalysed by 4-hydroxyphenylpyruvate dioxygenase: hppD (CHH28_10050).
2-Phenylacetamide => Phenylacetic acid. 2-Phenylacetamide + H2O <=> Phenylacetic acid + Ammonia (R02540, EC 3.5.1.4). Catalysed by amidase: CHH28_12345.
L-Phenylalanine => N-Acetyl-L-phenylalanine. Acetyl-CoA + L-Phenylalanine <=> CoA + N-Acetyl-L-phenylalanine (R00693, EC 2.3.1.53). Catalysed by L-phenylalanine/L-methionine N-acetyltransferase: CHH28_07510.
L-Phenylalanine => 2-Phenylacetamide. L-Phenylalanine + Oxygen <=> 2-Phenylacetamide + CO2 (R00698, EC 1.11.1.21). Catalysed by catalase-peroxidase: katG (CHH28_00635).
Phenethylamine <=> Phenylacetaldehyde. Phenethylamine + Oxygen + H2O <=> Phenylacetaldehyde + Ammonia + Hydrogen peroxide (R02613, EC 1.4.3.4). Catalysed by monoamine oxidase: CHH28_02305.
L-Phenylalanine => L-Tyrosine. Tetrahydrobiopterin + L-Phenylalanine + Oxygen <=> Dihydrobiopterin + L-Tyrosine + H2O (R01795, EC 1.14.16.1). Catalysed by phenylalanine-4-hydroxylase: CHH28_10030.

The pathway described above: Phenylalanine metabolism - Bacterioplanes sanyensis
KEGG pathway bsan00360
Class: Metabolism > Amino acid metabolism
